IMP biosynthesis via de novo pathway in Marivita geojedonensis

Class: Purine metabolism. Proteins placed by automatic annotation (unreviewed entries).

Sub-pathway: IMP from 5-formamido-1-(5-phospho-D-ribosyl)imidazole-4-carboxamide
Step 1 of 1: IMP cyclohydrolase (EC 3.5.4.10); phosphoribosylaminoimidazolecarboxamide formyltransferase (EC 2.1.2.3). Genes: purH (MGEO_01545, A0A1X4NQQ0)
  IMP + H2O = 5-formamido-1-(5-phospho-D-ribosyl)imidazole-4-carboxamide [RHEA:18445]
  (6R)-10-formyltetrahydrofolate + 5-amino-1-(5-phospho-beta-D-ribosyl)imidazole-4-carboxamide = 5-formamido-1-(5-phospho-D-ribosyl)imidazole-4-carboxamide + (6S)-5,6,7,8-tetrahydrofolate [RHEA:22192]

Sub-pathway: N(1)-(5-phospho-D-ribosyl)glycinamide from 5-phospho-alpha-D-ribose 1-diphosphate
Step 1 of 2: amidophosphoribosyltransferase (EC 2.4.2.14). Genes: purF (MGEO_10995, A0A1X4NKL7)
  5-phospho-beta-D-ribosylamine + L-glutamate + diphosphate = 5-phospho-alpha-D-ribose 1-diphosphate + L-glutamine + H2O [RHEA:14905]
Step 2 of 2: phosphoribosylamine--glycine ligase (EC 6.3.4.13). Genes: purD (MGEO_08825, A0A1X4NLK7)
  5-phospho-beta-D-ribosylamine + glycine + ATP = N(1)-(5-phospho-beta-D-ribosyl)glycinamide + ADP + phosphate + H(+) [RHEA:17453]

Sub-pathway: N(2)-formyl-N(1)-(5-phospho-D-ribosyl)glycinamide from N(1)-(5-phospho-D-ribosyl)glycinamide (10-formyl THF route)
Step 1 of 1: phosphoribosylglycinamide formyltransferase 1 (EC 2.1.2.2). Genes: purN (MGEO_14575, A0A1X4NIQ7)
  N(1)-(5-phospho-beta-D-ribosyl)glycinamide + (6R)-10-formyltetrahydrofolate = N(2)-formyl-N(1)-(5-phospho-beta-D-ribosyl)glycinamide + (6S)-5,6,7,8-tetrahydrofolate + H(+) [RHEA:15053]

Sub-pathway: 5-amino-1-(5-phospho-D-ribosyl)imidazole from N(2)-formyl-N(1)-(5-phospho-D-ribosyl)glycinamide
Step 1 of 2: phosphoribosylformylglycinamidine synthase (EC 6.3.5.3). Genes: purS (MGEO_16050, A0A1X4NHX0), purL (MGEO_11105, A0A1X4NKN7)
  N(2)-formyl-N(1)-(5-phospho-beta-D-ribosyl)glycinamide + L-glutamine + ATP + H2O = 2-formamido-N(1)-(5-O-phospho-beta-D-ribosyl)acetamidine + L-glutamate + ADP + phosphate + H(+) [RHEA:17129]
Step 1 of 2: phosphoribosylformylglycinamidine synthase (EC 6.3.5.3); glutaminase (EC 3.5.1.2). Genes: purQ (MGEO_16045, A0A1X4NHN2)
  N(2)-formyl-N(1)-(5-phospho-beta-D-ribosyl)glycinamide + L-glutamine + ATP + H2O = 2-formamido-N(1)-(5-O-phospho-beta-D-ribosyl)acetamidine + L-glutamate + ADP + phosphate + H(+) [RHEA:17129]
  L-glutamine + H2O = L-glutamate + NH4(+) [RHEA:15889]
Step 2 of 2: phosphoribosylformylglycinamidine cyclo-ligase (EC 6.3.3.1). Genes: purM (MGEO_14580, A0A1X4NIR2)
  2-formamido-N(1)-(5-O-phospho-beta-D-ribosyl)acetamidine + ATP = 5-amino-1-(5-phospho-beta-D-ribosyl)imidazole + ADP + phosphate + H(+) [RHEA:23032]

Sub-pathway: 5-amino-1-(5-phospho-D-ribosyl)imidazole-4-carboxylate from 5-amino-1-(5-phospho-D-ribosyl)imidazole (N5-CAIR route)
Step 1 of 2: 5-(carboxyamino)imidazole ribonucleotide synthase (EC 6.3.4.18). Genes: purK (MGEO_00655, A0A1X4NQA5)
  5-amino-1-(5-phospho-beta-D-ribosyl)imidazole + hydrogencarbonate + ATP = 5-carboxyamino-1-(5-phospho-D-ribosyl)imidazole + ADP + phosphate + 2 H(+) [RHEA:19317]
Step 2 of 2: 5-(carboxyamino)imidazole ribonucleotide mutase (EC 5.4.99.18). Genes: purE (MGEO_00650, A0A1X4NQ75)
  5-carboxyamino-1-(5-phospho-D-ribosyl)imidazole + H(+) = 5-amino-1-(5-phospho-D-ribosyl)imidazole-4-carboxylate [RHEA:13193]

Sub-pathway: 5-amino-1-(5-phospho-D-ribosyl)imidazole-4-carboxamide from 5-amino-1-(5-phospho-D-ribosyl)imidazole-4-carboxylate
Step 1 of 2: phosphoribosylaminoimidazolesuccinocarboxamide synthase (EC 6.3.2.6). Genes: purC (MGEO_16055, A0A1X4NHJ5)
  5-amino-1-(5-phospho-D-ribosyl)imidazole-4-carboxylate + L-aspartate + ATP = (2S)-2-[5-amino-1-(5-phospho-beta-D-ribosyl)imidazole-4-carboxamido]succinate + ADP + phosphate + 2 H(+) [RHEA:22628]
Step 2 of 2: adenylosuccinate lyase (EC 4.3.2.2). Genes: MGEO_16080 (A0A1X4NHP7)
  N(6)-(1,2-dicarboxyethyl)-AMP = fumarate + AMP [RHEA:16853]
  (2S)-2-[5-amino-1-(5-phospho-beta-D-ribosyl)imidazole-4-carboxamido]succinate = 5-amino-1-(5-phospho-beta-D-ribosyl)imidazole-4-carboxamide + fumarate [RHEA:23920]
